Sulfur metabolism in Geodermatophilus africanus DSM 45422
Subsystem of EMBL GEMs Geodermatophilus africanus DSM 45422, a genome-scale metabolic model of Geodermatophilus africanus DSM 45422. It holds 4 reactions and 3 genes.
The model file names no subsystems; reactions are grouped by the subsystem or pathway that their identifiers have in BiGG, VMH, KEGG or MetaCyc, so a group may be only a fragment of its pathway.

1. Aminoacetaldehyde oxidation (ALDD31)
   Aminoacetaldehyde + H2O + NAD+ → Glycine + 2 H+ + NADH  (cytosol)
   Genes: WP_091159278.1

2. MSHAMID
   H2O + Bimane conjugated mycothiol (mtb) → 1D-myo-inositol 2-deoxy-D-glucopyranoside + Acetyl-cystine-bimane  (cytosol)
   Genes: WP_091153475.1

3. Mycothiol synthase (MSHS)
   Acetyl-CoA + Cys-1D-myo-inositol 2-deoxy-D-glucopyranoside → CoA + Mycothiol (reduced)  (cytosol)
   Genes: WP_091157140.1

4. Thiosulfate Reductase (TSULR3e), EC 2.8.1.3
   2 Reduced glutathione + Thiosulfate ⇌ Oxidized glutathione + Hydrogen sulfide + Sulfite  (cytosol)

Genes: WP_091159278.1, WP_091153475.1, WP_091157140.1